A KEGG organism pathway
Organism: Candidatus Uzinura diaspidicola (Prokaryotes > Bacteria > Bacteroidota > Uzinura)
Genes are placed on KEGG's reference pathway by orthology. The organism may not use every step.

Reaction sequence 1:
1. Acetyl-CoA <=> Acetyl phosphate. Acetyl-CoA + Orthophosphate <=> CoA + Acetyl phosphate (R00230, EC 2.3.1.8). Catalysed by phosphate acetyltransferase: pta (ASNER_227).
2. Acetyl phosphate <=> Acetate. ATP + Acetate <=> ADP + Acetyl phosphate (R00315, EC 2.7.2.1). Catalysed by acetate kinase: ASNER_228.

This pathway is Taurine and hypotaurine metabolism - Candidatus Uzinura diaspidicola.
KEGG pathway udi00430
Class: Metabolism > Metabolism of other amino acids

Modules complete in this genome:
Phosphate acetyltransferase-acetate kinase pathway, acetyl-CoA => acetate (M00579)
